Organism: Roseicella aquatilis. Proteins placed by automatic annotation (unreviewed entries).

Member: UDP-glucose 4-epimerase (EC 5.1.3.2). Genes: galE (EXY23_17355, A0A4R4DEN1), galE (EXY23_06160, A0A4R4DSZ4)
  UDP-alpha-D-glucose = UDP-alpha-D-galactose [RHEA:22168]

Pathway: galactose metabolism (carbohydrate metabolism) in Roseicella aquatilis.
